# alpha-Linolenic acid metabolism - Corynebacterium striatum
KEGG pathway cstr00592
Organism: Corynebacterium striatum (Prokaryotes > Bacteria > Actinomycetota > Corynebacterium)
Projected from a reference pathway through KEGG orthologs, so not all of it need apply to this organism.
Class: Metabolism > Lipid metabolism

Reactions:
* OPC8-CoA => trans-2-Enoyl-OPC8-CoA. OPC8-CoA + FAD <=> trans-2-Enoyl-OPC8-CoA + FADH2 (R07888, EC 1.3.3.6). Catalysed by acyl-CoA oxidase: CBE89_03065.
* OPC6-CoA => trans-2-Enoyl-OPC6-CoA. OPC6-CoA + FAD <=> trans-2-Enoyl-OPC6-CoA + FADH2 (R07892, EC 1.3.3.6). Catalysed by acyl-CoA oxidase: CBE89_03065.
* OPC4-CoA => trans-2-Enoyl-OPC4-CoA. OPC4-CoA + FAD <=> trans-2-Enoyl-OPC4-CoA + FADH2 (R07896, EC 1.3.3.6). Catalysed by acyl-CoA oxidase: CBE89_03065.
